Lipid IV(A) biosynthesis in Sulfurihydrogenibium yellowstonense SS-5

Class: Glycolipid biosynthesis. Proteins placed by automatic annotation (unreviewed entries).

Sub-pathway: lipid IV(A) from (3R)-3-hydroxytetradecanoyl-[acyl-carrier-protein] and UDP-N-acetyl-alpha-D-glucosamine
Step 1 of 6: acyl-[acyl-carrier-protein]--UDP-N-acetylglucosamine O-acyltransferase (EC 2.3.1.129). Genes: lpxA (SULYE_0234, C4FI50)
  a (3R)-hydroxyacyl-[ACP] + UDP-N-acetyl-alpha-D-glucosamine = a UDP-3-O-[(3R)-3-hydroxyacyl]-N-acetyl-alpha-D-glucosamine + holo-[ACP] [RHEA:67812]
Step 6 of 6: tetraacyldisaccharide 4'-kinase (EC 2.7.1.130). Genes: lpxK (SULYE_1295, C4FL41)
  a lipid A disaccharide + ATP = a lipid IVA + ADP + H(+) [RHEA:67840]
